Organism: Thalassorhabdomicrobium marinisediminis. Proteins placed by automatic annotation (unreviewed entries).

Sub-pathway: protoheme from protoporphyrin-IX
Step 1 of 1: protoporphyrin ferrochelatase (EC 4.98.1.1); coproporphyrin ferrochelatase (EC 4.99.1.9). Genes: hemH (DC363_03375, A0A2T7FZT4)
  heme b + 2 H(+) = protoporphyrin IX + Fe(2+) [RHEA:22584]
  Fe-coproporphyrin III + 2 H(+) = coproporphyrin III + Fe(2+) [RHEA:49572]

Pathway: protoheme biosynthesis (porphyrin-containing compound metabolism) in Thalassorhabdomicrobium marinisediminis.
